Carbohydrate-active enzymes of one genome, by CAZy family (locus or protein name [GenBank protein]).
Glycoside Hydrolases (GH) in 9 proteins; GlycosylTransferases (GT) in 21 proteins; Carbohydrate Esterases (CE) in 1 proteins; Carbohydrate-Binding Modules (CBM) in 1 proteins

GH1
  HHX45_02850 (fragment) [QYH33240.1]
GH2
  HHX45_03375 [QYH33321.1]
GH13
  HHX45_07265 (fragment) [QYH33910.1]
GH25
  HHX45_03965 [QYH33400.1]
  HHX45_07595 [QYH33969.1]
GH31
  HHX45_00790 [QYH32950.1]
GH73
  HHX45_08020 [QYH34032.1]
  HHX45_00950 [QYH32980.1]
GH170
  HHX45_09780 [QYH34273.1]
GT1
  HHX45_08775 (fragment) [QYH34131.1]
  HHX45_08770 (fragment) [QYH34130.1]
GT2
  HHX45_08735 [QYH34430.1]
  HHX45_06680 [QYH33815.1]
  HHX45_00710 [QYH32934.1]
  HHX45_08730 [QYH34123.1]
  HHX45_08750 [QYH34126.1]
GT4
  HHX45_02450 [QYH33198.1]
  HHX45_08075 [QYH34041.1]
  HHX45_02455 [QYH33199.1]
GT8
  HHX45_00440 [QYH32894.1]
  HHX45_00445 [QYH32895.1]
GT26
  HHX45_08080 [QYH34042.1]
GT28
  HHX45_06580 (MurG) [QYH33801.1]
GT32
  HHX45_08765 [QYH34129.1]
  HHX45_08035 [QYH34034.1]
GT51
  HHX45_04760 [QYH33534.1]
  HHX45_02865 [QYH33242.1]
GT101
  HHX45_08740 [QYH34124.1]
GT119
  HHX45_06460 [QYH33778.1]
  HHX45_06810 [QYH33835.1]
CE9
  HHX45_08200 (NagA) [QYH34056.1]
CBM50
  HHX45_05770 [QYH33676.1]

Together, these records describe Lactobacillus helveticus LH2020.